# Thiamine metabolism - Kocuria sp. KD4
KEGG pathway kod00730
Organism: Kocuria sp. KD4 (Prokaryotes > Bacteria > Actinomycetota > Kocuria)
Genes are placed on KEGG's reference pathway by orthology. The organism may not use every step.
Class: Metabolism > Metabolism of cofactors and vitamins

Thiamine biosynthesis, prokaryotes, AIR (+ DXP/glycine) => TMP/TPP (module M00895, partly present)
1) Sulfur-carrier protein => Adenylyl-[sulfur-carrier protein]. Reaction R07459. No gene is listed for this step.
2) Adenylyl-[sulfur-carrier protein] => Thiocarboxy-[sulfur-carrier protein]. Reaction R07461. No gene is listed for this step.
3) New starting compound: Glycine => Iminoglycine. Glycine + Oxygen <=> Iminoglycine + Hydrogen peroxide (R07463, EC 1.4.3.19). Catalysed by glycine oxidase: thiO (HBK84_02355).
4) 1-Deoxy-D-xylulose 5-phosphate + Iminoglycine + Thiocarboxy-[sulfur-carrier protein] => 2-[(2R,5Z)-2-Carboxy-4-methylthiazol-5(2H)-ylidene]ethyl phosphate. 1-Deoxy-D-xylulose 5-phosphate + Iminoglycine + Thiocarboxy-[sulfur-carrier protein] <=> 2-[(2R,5Z)-2-Carboxy-4-methylthiazol-5(2H)-ylidene]ethyl phosphate + Sulfur-carrier protein + 2 H2O (R10247, EC 2.8.1.10). Catalysed by thiazole synthase: HBK84_02345.
5) 2-[(2R,5Z)-2-Carboxy-4-methylthiazol-5(2H)-ylidene]ethyl phosphate => 2-(2-Carboxy-4-methylthiazol-5-yl)ethyl phosphate. Reaction R09977. No gene is listed for this step.
6) New starting compound: Aminoimidazole ribotide => 4-Amino-2-methyl-5-(phosphooxymethyl)pyrimidine. Reaction R03472. No gene is listed for this step.
7) 4-Amino-2-methyl-5-(phosphooxymethyl)pyrimidine => 4-Amino-5-hydroxymethyl-2-methylpyrimidine diphosphate. ATP + 4-Amino-2-methyl-5-(phosphooxymethyl)pyrimidine <=> ADP + 4-Amino-5-hydroxymethyl-2-methylpyrimidine diphosphate (R04509, EC 2.7.4.7). Catalysed by hydroxymethylpyrimidine/phosphomethylpyrimidine kinase: HBK84_05885.
8) 4-Amino-5-hydroxymethyl-2-methylpyrimidine diphosphate + 2-(2-Carboxy-4-methylthiazol-5-yl)ethyl phosphate => Thiamin monophosphate. 4-Amino-5-hydroxymethyl-2-methylpyrimidine diphosphate + 2-(2-Carboxy-4-methylthiazol-5-yl)ethyl phosphate <=> Thiamin monophosphate + Diphosphate + CO2 (R10712, EC 2.5.1.3). Catalysed by thiamine-phosphate pyrophosphorylase: HBK84_02360.
9) Thiamin monophosphate => Thiamin diphosphate. ATP + Thiamin monophosphate <=> ADP + Thiamin diphosphate (R00617, EC 2.7.4.16). Catalysed by thiamine-monophosphate kinase: thiL (HBK84_05380).

Thiamine salvage pathway, HMP/HET => TMP (module M00899, partly present)
1) 5-(2-Hydroxyethyl)-4-methylthiazole => 4-Methyl-5-(2-phosphooxyethyl)thiazole. Reaction R04448. No gene is listed for this step.
2) New starting compound: 4-Amino-5-hydroxymethyl-2-methylpyrimidine => 4-Amino-2-methyl-5-(phosphooxymethyl)pyrimidine. ATP + 4-Amino-5-hydroxymethyl-2-methylpyrimidine <=> ADP + 4-Amino-2-methyl-5-(phosphooxymethyl)pyrimidine (R03471, EC 2.7.1.49). Catalysed by hydroxymethylpyrimidine/phosphomethylpyrimidine kinase: HBK84_05885.
3) 4-Amino-2-methyl-5-(phosphooxymethyl)pyrimidine => 4-Amino-5-hydroxymethyl-2-methylpyrimidine diphosphate. Reaction R04509 (HBK84_05885), as in step 7 of module M00895.
4) 4-Amino-5-hydroxymethyl-2-methylpyrimidine diphosphate + 4-Methyl-5-(2-phosphooxyethyl)thiazole => Thiamin monophosphate. 4-Amino-5-hydroxymethyl-2-methylpyrimidine diphosphate + 4-Methyl-5-(2-phosphooxyethyl)thiazole <=> Diphosphate + Thiamin monophosphate (R03223, EC 2.5.1.3). Catalysed by thiamine-phosphate pyrophosphorylase: HBK84_02360.

Further reactions
Thiamin monophosphate => Thiamine. Thiamin monophosphate + H2O <=> Thiamine + Orthophosphate (R02135, EC 3.1.3.100). Catalysed by ribosome biogenesis GTPase / thiamine phosphate phosphatase: rsgA (HBK84_04865).
Thiamin diphosphate => Thiamin monophosphate. Thiamin diphosphate + H2O <=> Thiamin monophosphate + Orthophosphate (R00615, EC 3.6.1.-). Catalysed by ribosome biogenesis GTPase / thiamine phosphate phosphatase: rsgA.
Thiamin diphosphate => Thiamin triphosphate. Thiamin diphosphate + ADP <=> Thiamin triphosphate + AMP (R11319, EC 2.7.4.3). Catalysed by adenylate kinase: HBK84_03465.
D-Glyceraldehyde 3-phosphate + Pyruvate => 1-Deoxy-D-xylulose 5-phosphate. Pyruvate + D-Glyceraldehyde 3-phosphate <=> 1-Deoxy-D-xylulose 5-phosphate + CO2 (R05636, EC 2.2.1.7). Catalysed by 1-deoxy-D-xylulose-5-phosphate synthase: HBK84_07445.
[Enzyme]-cysteine + L-Cysteine => [Enzyme]-S-sulfanylcysteine. [Enzyme]-cysteine + L-Cysteine <=> [Enzyme]-S-sulfanylcysteine + L-Alanine (R07460, EC 2.8.1.7). Catalysed by cysteine desulfurase: HBK84_04635.
